Organism: Simiduia aestuariiviva. Proteins placed by automatic annotation (unreviewed entries).

Sub-pathway: L-threonine from L-aspartate
Step 1 of 5: aspartate kinase (EC 2.7.2.4). Genes: FHS30_001199 (A0A839URK8)
  L-aspartate + ATP = 4-phospho-L-aspartate + ADP [RHEA:23776]
Step 2 of 5: aspartate-semialdehyde dehydrogenase (EC 1.2.1.11). Genes: asd (FHS30_001268, A0A839UJ17)
  L-aspartate 4-semialdehyde + phosphate + NADP(+) = 4-phospho-L-aspartate + NADPH + H(+) [RHEA:24284]
Step 3 of 5: homoserine dehydrogenase (EC 1.1.1.3). Genes: FHS30_001428 (A0A839UJF6)
  L-homoserine + NAD(+) = L-aspartate 4-semialdehyde + NADH + H(+) [RHEA:15757]
Step 5 of 5: threonine synthase (EC 4.2.3.1). Genes: FHS30_001429 (A0A839US82)
  O-phospho-L-homoserine + H2O = L-threonine + phosphate [RHEA:10840]

Pathway: L-threonine biosynthesis (amino-acid biosynthesis) in Simiduia aestuariiviva.
